Vitamin B6 metabolism - Daphnia magna (water flea)
KEGG pathway dmk00750
Organism: Daphnia magna (water flea) (Eukaryotes > Animals > other Arthropods > Crustaceans)
The steps and any description are KEGG's general ones. This genome's genes are matched to them by orthology.
Class: Metabolism > Metabolism of cofactors and vitamins

Reactions
  2-Oxo-3-hydroxy-4-phosphobutanoate <=> O-Phospho-4-hydroxy-L-threonine. O-Phospho-4-hydroxy-L-threonine + 2-Oxoglutarate <=> 2-Oxo-3-hydroxy-4-phosphobutanoate + L-Glutamate (R05085, EC 2.6.1.52). Catalysed by phosphoserine aminotransferase: 116930269.
  Pyridoxine phosphate => Pyridoxal phosphate. Pyridoxine phosphate + Oxygen <=> Hydrogen peroxide + Pyridoxal phosphate (R00278, EC 1.4.3.5). Catalysed by pyridoxamine 5'-phosphate oxidase: 116932380.
  Pyridoxal => Pyridoxal phosphate. ATP + Pyridoxal <=> ADP + Pyridoxal phosphate (R00174, EC 2.7.1.35). Catalysed by pyridoxine kinase: 116924740.
  Pyridoxal phosphate => Pyridoxal. Pyridoxal phosphate + H2O <=> Pyridoxal + Orthophosphate (R00173, EC 3.1.3.74). Catalysed by pyridoxal phosphate phosphatase PHOSPHO2: 116931343.
  Pyridoxine <=> Pyridoxal. Pyridoxine + Oxygen <=> Pyridoxal + Hydrogen peroxide (R01711, EC 1.4.3.5). Catalysed by pyridoxamine 5'-phosphate oxidase: 116932380.
  Pyridoxine => Pyridoxine phosphate. ATP + Pyridoxine <=> ADP + Pyridoxine phosphate (R01909, EC 2.7.1.35). Catalysed by pyridoxine kinase: 116924740.
  Pyridoxine phosphate => Pyridoxine. Pyridoxine + Orthophosphate <=> Pyridoxine phosphate + H2O (R01911, EC 3.1.3.74). Catalysed by pyridoxal phosphate phosphatase PHOSPHO2: 116931343.
  Pyridoxamine phosphate => Pyridoxal phosphate. Pyridoxamine phosphate + H2O + Oxygen <=> Pyridoxal phosphate + Ammonia + Hydrogen peroxide (R00277, EC 1.4.3.5). Catalysed by pyridoxamine 5'-phosphate oxidase: 116932380.
  Pyridoxamine <=> Pyridoxal. Pyridoxamine + H2O + Oxygen <=> Pyridoxal + Ammonia + Hydrogen peroxide (R01710, EC 1.4.3.5). Catalysed by pyridoxamine 5'-phosphate oxidase: 116932380.
  Pyridoxamine => Pyridoxamine phosphate. ATP + Pyridoxamine <=> ADP + Pyridoxamine phosphate (R02493, EC 2.7.1.35). Catalysed by pyridoxine kinase: 116924740.
  Pyridoxamine phosphate => Pyridoxamine. Pyridoxamine + Orthophosphate <=> Pyridoxamine phosphate + H2O (R02494, EC 3.1.3.74). Catalysed by pyridoxal phosphate phosphatase PHOSPHO2: 116931343.
